Organism: Morus notabilis
Source: PlantRegMap
Method: promoter motif matches that lie in conserved elements or pass the FunTFBS conservation filter

Targets with a functional binding site (FunTFBS) (20):
hypothetical, L484_003602, L484_004949, L484_006189, L484_007271, L484_007942, L484_008715, L484_009984, L484_012872, L484_013010, L484_014354, L484_014498, L484_017676, L484_017830, L484_018910, L484_020520, L484_021381, L484_026062, L484_026635, L484_027181

Targets with a motif in a conserved element (185):
Flap, L484_000706, L484_000927, L484_001108, L484_001187, L484_001396, L484_001630, L484_001662, L484_001762, L484_001774, L484_002114, L484_002138, L484_002380, L484_002590, L484_002640, L484_002744, L484_003687, L484_003734, L484_003758, L484_003769, L484_003959, L484_003992, L484_004387, L484_004561, L484_004716,
L484_004748, L484_004816, L484_004946, L484_005074, L484_005094, L484_005153, L484_005307, L484_005383, L484_005398, L484_005810, L484_006025, L484_006042, L484_006145, L484_006187, L484_006374, L484_006408, L484_006425, L484_006455, L484_006649, L484_006885, L484_007452, L484_007498, L484_007592, L484_007712, L484_007837,
L484_008098, L484_008311, L484_008566, L484_008579, L484_008649, L484_008802, L484_009347, L484_009597, L484_009667, L484_009705, L484_009926, L484_009950, L484_009974, L484_009985, L484_010028, L484_010105, L484_010397, L484_010458, L484_010469, L484_010547, L484_010647, L484_010858, L484_010949, L484_011078, L484_011276,
L484_011511, L484_011512, L484_011860, L484_012165, L484_012638, L484_012648, L484_012747, L484_012974, L484_012996, L484_013312, L484_013478, L484_013781, L484_013790, L484_013794, L484_013887, L484_014446, L484_014447, L484_014550, L484_014631, L484_015037, L484_015146, L484_015227, L484_015633, L484_015635, L484_015659,
L484_015778, L484_015841, L484_016144, L484_016150, L484_016397, L484_016398, L484_016547, L484_016668, L484_016839, L484_016868, L484_016897, L484_016933, L484_017234, L484_017524, L484_017678, L484_017969, L484_018026, L484_018458, L484_018573, L484_018794, L484_018918, L484_019507, L484_019884, L484_019986, L484_020161,
L484_020171, L484_020239, L484_020276, L484_020418, L484_020420, L484_020579, L484_020719, L484_020862, L484_021034, L484_021047, L484_021319, L484_021480, L484_021774, L484_021797, L484_021974, L484_022065, L484_022084, L484_022304, L484_022402, L484_022493, L484_022496, L484_022570, L484_022833, L484_022839, L484_022961,
L484_023102, L484_023138, L484_023327, L484_023424, L484_023479, L484_023817, L484_024000, L484_024018, L484_024116, L484_024155, L484_024172, L484_024182, L484_024220, L484_024250, L484_024457, L484_024762, L484_025069, L484_025281, L484_025483, L484_025498, L484_026046, L484_026228, L484_026591, L484_026817, L484_026924,
L484_026984, L484_027358, L484_027466, L484_027484, L484_027537, L484_027607, L484_027671, L484_027820, L484_028053, Probable

Regulon: L484_023297 targets
